Tricarboxylic acid cycle in Vibrio celticus

Class: Carbohydrate metabolism. Proteins placed by automatic annotation (unreviewed entries).

Sub-pathway: isocitrate from oxaloacetate
Step 1 of 2: citrate synthase (unknown stereospecificity) (EC 2.3.3.16); citrate (Si)-synthase (EC 2.3.3.1). Genes: gltA_1 (VCE7224_01225, A0A1C3JBL4)
  oxaloacetate + acetyl-CoA + H2O = citrate + CoA + H(+) [RHEA:16845]
Step 1 of 2: citrate synthase (unknown stereospecificity) (EC 2.3.3.16); citrate (Si)-synthase (EC 2.3.3.1); 2-methylcitrate synthase (EC 2.3.3.5). Genes: prpC (VCE7224_03212, A0A1C3JGX7)
  oxaloacetate + acetyl-CoA + H2O = citrate + CoA + H(+) [RHEA:16845]
  propanoyl-CoA + oxaloacetate + H2O = (2S,3S)-2-methylcitrate + CoA + H(+) [RHEA:23780]
Step 2 of 2: aconitate hydratase (EC 4.2.1.3); 2-methylisocitrate dehydratase (EC 4.2.1.99). Genes: acnB (VCE7224_02521, A0A1C3JF27)
  citrate = D-threo-isocitrate [RHEA:10336]
  (2S,3R)-3-hydroxybutane-1,2,3-tricarboxylate = 2-methyl-cis-aconitate + H2O [RHEA:17941]

Sub-pathway: succinate from succinyl-CoA (ligase route)
Step 1 of 1: succinate--CoA ligase (ADP-forming) (EC 6.2.1.5); succinate--CoA ligase (GDP-forming) (EC 6.2.1.4). Genes: sucD (VCE7224_01234, A0A1C3JBE8), sucC (VCE7224_01233, A0A1C3JBI0)
  succinate + ATP + CoA = succinyl-CoA + ADP + phosphate [RHEA:17661]
  GTP + succinate + CoA = succinyl-CoA + GDP + phosphate [RHEA:22120]

Not placed at a step:
Other members. Genes: sdhD (VCE7224_01228, A0A1C3JBP9)
